Tetrahydrofolate biosynthesis in Actinomadura craniellae

Class: Cofactor biosynthesis. Proteins placed by automatic annotation (unreviewed entries).

Other members. Genes: folP (DPM19_32165, A0A365GWG6)
